Response to iron deficiency

Organism: Nicotiana attenuata
Source: Plant Reactome R-NAT-9025714

Inferred computationally, by protein orthology, from the curated rice pathway; names of forms and residue numbers follow that pathway's proteins.

Part of: Inorganic nutrients metabolism
Sub-pathways:
- Mugineic acid biosynthesis (followed by: Iron uptake and transport in root vascular system)
- Iron uptake and transport in root vascular system

Members (sub-pathways included) (12): CHLN_0, CHLN_1, IRT1_0, LOC109235709, LOC109241771, NRAMP5, YSL1, YSL2, YSL3, ZIF1, ZIFL1_0, ZIFL1_1